Pathway: alpha-Linolenic acid metabolism - Massilia litorea
KEGG pathway mlir00592
Organism: Massilia litorea (Prokaryotes > Bacteria > Betaproteobacteria > Massilia)
The steps and any description are KEGG's general ones. This genome's genes are matched to them by orthology.
Class: Metabolism > Lipid metabolism

Reactions:
3-Oxo-OPC8-CoA => OPC6-CoA. OPC6-CoA + Acetyl-CoA <=> CoA + 3-Oxo-OPC8-CoA (R07891, EC 2.3.1.16). Catalysed by acetyl-CoA acyltransferase: LPB04_03320, LPB04_16685, LPB04_18000.
3-Oxo-OPC6-CoA => OPC4-CoA. OPC4-CoA + Acetyl-CoA <=> CoA + 3-Oxo-OPC6-CoA (R07895, EC 2.3.1.16). Catalysed by acetyl-CoA acyltransferase: LPB04_03320, LPB04_16685, LPB04_18000.
3-Oxo-OPC4-CoA => (+)-7-Isojasmonic acid CoA. (+)-7-Isojasmonic acid CoA + Acetyl-CoA <=> CoA + 3-Oxo-OPC4-CoA (R07899, EC 2.3.1.16). Catalysed by acetyl-CoA acyltransferase: LPB04_03320, LPB04_16685, LPB04_18000.
Phosphatidylcholine => (9Z,12Z,15Z)-Octadecatrienoic acid. Phosphatidylcholine + H2O <=> 1-Acyl-sn-glycero-3-phosphocholine + (9Z,12Z,15Z)-Octadecatrienoic acid (R07859, EC 3.1.1.4). Catalysed by phospholipase A1/A2: LPB04_10870.
Phosphatidylcholine => (9Z,12Z,15Z)-Octadecatrienoic acid. Phosphatidylcholine + H2O <=> 2-Acyl-sn-glycero-3-phosphocholine + (9Z,12Z,15Z)-Octadecatrienoic acid (R07860, EC 3.1.1.32). Catalysed by phospholipase A1/A2: LPB04_10870.
